Organism: Bacteroides sp. 2_2_4
Category: Metabolite Pathway / Metabolic
Propagated by homology from SMP0001900

## Reactions among these elements
1. Hydrogen Ion + NADPH + Ammonia <=> Water + NADP + L-Glutamic acid; catalysed by glutamate dehydrogenase
2. L-Glutamine + Water => L-Glutamic acid + Ammonia; catalysed by glutaminase, Glutaminase
3. Oxoglutaric acid + NADPH + Ammonium + Hydrogen Ion => L-Glutamic acid + Water + NADP; catalysed by glutamate dehydrogenase, Glutamate dehydrogenase
4. Oxoglutaric acid + NADPH + Ammonia => NADP + Water + L-Glutamic acid; catalysed by Glutamate dehydrogenase

## Proteins
Glutaminase; Glutamate dehydrogenase; Acetylglutamate kinase

## Genes in the diagram
glsA, gdh, argB, BSCG_01031, BSCG_03723, pstC, BSCG_00770

## Compounds and other labels in the diagram
3-Cyano-L-alanine; Acetyl-CoA; Adenosine diphosphate; Adenosine triphosphate; Ammonia; Ammonium; Coenzyme A; Hydrogen Ion; L-Glutamic acid; L-Glutamine; N-Acetyl-L-alanine; N-Acetyl-L-glutamic acid; NADP; NADPH; Ornithine; Oxoglutaric acid; Phosphate; Protein; Water; γ-Glutamyl-β-cyanoalanine

Pathway: L-glutamate metabolism II (SMP0531502)